Protein modification > glycosylation > O-linked glycosylation
Eucalyptus grandis, MapMan bin assignment (PLAZA 5.0)

Identifier: 18.1.2
Parent bin: Protein modification > glycosylation
Child terms with annotated genes: Protein modification > glycosylation > O-linked glycosylation > hydroxyproline O-linked glycosylation (13); Protein modification > glycosylation > O-linked glycosylation > serine/threonine O-linked glycosylation (3)

Protein modification > glycosylation > O-linked glycosylation > hydroxyproline O-linked glycosylation (13):
- Eucgr.I01249
- LOC104418818 (arabinosyltransferase RRA2)
- LOC104418819 (arabinosyltransferase RRA3)
- LOC104421466 (hydroxyproline O-arabinosyltransferase PLENTY)
- LOC104421864 (hydroxyproline O-arabinosyltransferase 3)
- LOC104424462 (hydroxyproline O-galactosyltransferase HPGT1)
- LOC104426323 (hydroxyproline O-galactosyltransferase GALT6)
- LOC104437007 (hypothetical protein)
- LOC104437012 (hydroxyproline O-galactosyltransferase HPGT3)
- LOC104444183 (hypothetical protein)
- LOC104444869 (hydroxyproline O-galactosyltransferase GALT2)
- LOC104448737 (arabinosyltransferase RRA3)
- LOC104454536 (hydroxyproline O-arabinosyltransferase RDN2)

Protein modification > glycosylation > O-linked glycosylation > serine/threonine O-linked glycosylation (3):
LOC104428688 LOC104414899 LOC104426048
